Coenzyme A biosynthesis in Paraburkholderia eburnea

Class: Cofactor biosynthesis. Proteins placed by automatic annotation (unreviewed entries).

Sub-pathway: CoA from (R)-pantothenate
Step 1 of 5: pantothenate kinase (EC 2.7.1.33). Genes: coaX (B0G62_101711, A0A2S4MNH7)
  (R)-pantothenate + ATP = (R)-4'-phosphopantothenate + ADP + H(+) [RHEA:16373]
Step 3 of 5: phosphopantothenoylcysteine decarboxylase (EC 4.1.1.36); phosphopantothenate--cysteine ligase (CTP) (EC 6.3.2.5). Genes: coaBC (B0G62_11520, A0A2S4M0B0)
  N-[(R)-4-phosphopantothenoyl]-L-cysteine + H(+) = (R)-4'-phosphopantetheine + CO2 [RHEA:16793]
  (R)-4'-phosphopantothenate + L-cysteine + CTP = N-[(R)-4-phosphopantothenoyl]-L-cysteine + CMP + diphosphate + H(+) [RHEA:19397]
Step 4 of 5: pantetheine-phosphate adenylyltransferase (EC 2.7.7.3). Genes: coaD (B0G62_101636, A0A2S4MN82)
  (R)-4'-phosphopantetheine + ATP + H(+) = 3'-dephospho-CoA + diphosphate [RHEA:19801]
Step 5 of 5: dephospho-CoA kinase (EC 2.7.1.24). Genes: coaE (B0G62_12331, A0A2S4LVV5)
  3'-dephospho-CoA + ATP = ADP + CoA + H(+) [RHEA:18245]
